A KEGG organism pathway
Organism: Mycobacterium ostraviense (Prokaryotes > Bacteria > Actinomycetota > Mycobacterium)
Derived from the reference map by orthology, which does not show that the pathway is active here.
Only part of this genome's gene assignments is listed here.

## Reaction sequence 1
1) D-Galactose <=> alpha-D-Galactose (R10619, EC 5.1.3.3). Catalysed by aldose 1-epimerase: LTS72_22730.
2) alpha-D-Galactose => alpha-D-Galactose 1-phosphate. ATP + alpha-D-Galactose <=> ADP + alpha-D-Galactose 1-phosphate (R01092, EC 2.7.1.6). Catalysed by galactokinase: LTS72_21310.
3) alpha-D-Galactose 1-phosphate + UDP-glucose <=> UDP-alpha-D-galactose + D-Glucose 1-phosphate. UDP-glucose + alpha-D-Galactose 1-phosphate <=> D-Glucose 1-phosphate + UDP-alpha-D-galactose (R00955, EC 2.7.7.12). Catalysed by UDPglucose--hexose-1-phosphate uridylyltransferase: galT (LTS72_21315).
4) UDP-alpha-D-galactose <=> UDP-glucose. UDP-glucose <=> UDP-alpha-D-galactose (R00291, EC 5.1.3.2). Catalysed by UDP-glucose 4-epimerase: LTS72_21835, LTS72_27480.

## Further reactions
- UDP-alpha-D-galactose <=> UDP-alpha-D-galactofuranose (R00505, EC 5.4.99.9). Catalysed by UDP-galactopyranose mutase: glf (LTS72_25775).
- D-Tagatose 6-phosphate <=> D-Tagatose 1,6-bisphosphate. D-Tagatose 6-phosphate + ATP <=> D-Tagatose 1,6-bisphosphate + ADP (R03236, EC 2.7.1.11). Catalysed by 6-phosphofructokinase 2: LTS72_07045; ATP-dependent phosphofructokinase / diphosphate-dependent phosphofructokinase: LTS72_07495, LTS72_16640.
- D-Tagatose 6-phosphate <=> D-Tagatose 1,6-bisphosphate. CTP + D-Tagatose 6-phosphate <=> CDP + D-Tagatose 1,6-bisphosphate (R03237, EC 2.7.1.11). Catalysed by 6-phosphofructokinase 2: LTS72_07045.
- D-Tagatose 6-phosphate <=> D-Tagatose 1,6-bisphosphate. UTP + D-Tagatose 6-phosphate <=> UDP + D-Tagatose 1,6-bisphosphate (R03238, EC 2.7.1.11). Catalysed by 6-phosphofructokinase 2: LTS72_07045.
- D-Tagatose 6-phosphate <=> D-Tagatose 1,6-bisphosphate. ITP + D-Tagatose 6-phosphate <=> IDP + D-Tagatose 1,6-bisphosphate (R03239, EC 2.7.1.11). Catalysed by 6-phosphofructokinase 2: LTS72_07045.
- alpha-D-Glucose <=> alpha-D-Glucose 6-phosphate. ATP + alpha-D-Glucose <=> ADP + alpha-D-Glucose 6-phosphate (R01786, EC 2.7.1.2). Catalysed by glucokinase: LTS72_20715.
- D-Glucose 1-phosphate <=> alpha-D-Glucose 6-phosphate (R00959, EC 5.4.2.2). Catalysed by phosphoglucomutase: pgm (LTS72_17500).

This pathway is Galactose metabolism - Mycobacterium ostraviense.
KEGG pathway mot00052
Class: Metabolism > Carbohydrate metabolism

## Modules complete in this genome
- Galactose degradation, Leloir pathway, galactose => alpha-D-glucose-1P (M00632)
- UDP-Gal biosynthesis, Gal => UDP-Gal (M00554)
- UDP-Galf biosynthesis, UDP-Glc => UDP-Galf (M01004)
